Urate degradation in Flexivirga caeni

Class: Purine metabolism. Proteins placed by automatic annotation (unreviewed entries).

Sub-pathway: (S)-allantoin from urate
Step 1 of 3: factor independent urate hydroxylase (EC 1.7.3.3). Genes: pucL (EFY87_14880, A0A3M9M7H9)
  urate + O2 + H2O = 5-hydroxyisourate + H2O2 [RHEA:21368]

Not placed at a step:
Other members. Genes: uraD (EFY87_05670, A0A3M9MIE7)
